Organism: Ancylostoma caninum. Proteins placed by automatic annotation (unreviewed entries).

Sub-pathway: (S)-lactate from pyruvate
Step 1 of 1: L-lactate dehydrogenase (EC 1.1.1.27). Genes: ANCCAN_15073 (A0A368G3U0)
  (S)-lactate + NAD(+) = pyruvate + NADH + H(+) [RHEA:23444]

Not placed at a step:
Other members. Genes: ANCCAN_15070 (A0A368G6U3)

Pathway: pyruvate fermentation to lactate (fermentation) in Ancylostoma caninum.
